A KEGG organism pathway
Organism: Microcystis aeruginosa (Prokaryotes > Bacteria > Cyanobacteriota > Microcystis)
Derived from the reference map by orthology, which does not show that the pathway is active here.

## Reaction sequence 1
Step 1: Sulfate <=> Adenylyl sulfate. ATP + Sulfate <=> Diphosphate + Adenylyl sulfate (R00529, EC 2.7.7.4). Catalysed by sulfate adenylyltransferase: MAE_17390.
Step 2: Adenylyl sulfate => 3'-Phosphoadenylyl sulfate. ATP + Adenylyl sulfate <=> ADP + 3'-Phosphoadenylyl sulfate (R00509, EC 2.7.1.25). Catalysed by adenylylsulfate kinase: cysC (MAE_31330).
Step 3: 3'-Phosphoadenylyl sulfate => Sulfite. Thioredoxin + 3'-Phosphoadenylyl sulfate <=> Thioredoxin disulfide + Sulfite + Adenosine 3',5'-bisphosphate (R02021, EC 1.8.4.8). Catalysed by phosphoadenosine phosphosulfate reductase: cysH (MAE_12690).
Step 4: Sulfite <=> Hydrogen sulfide. Hydrogen sulfide + 6 Oxidized ferredoxin + 3 H2O <=> Sulfite + 6 Reduced ferredoxin + 6 H+ (R00859, EC 1.8.7.1). Catalysed by sulfite reductase (ferredoxin): sir (MAE_17290).

## Reaction sequence 2
Step 1: L-Serine => O-Acetyl-L-serine. L-Serine + Acetyl-CoA <=> O-Acetyl-L-serine + CoA (R00586, EC 2.3.1.30). Catalysed by serine O-acetyltransferase: cysE (MAE_13920), MAE_41580, cysE (MAE_33980), cysE (MAE_45840).
Step 2: O-Acetyl-L-serine + Hydrogen sulfide => L-Cysteine. O-Acetyl-L-serine + Hydrogen sulfide <=> L-Cysteine + Acetate (R00897, EC 2.5.1.47). Catalysed by cysteine synthase: cysK (MAE_13930), cysK (MAE_60310), cysK (MAE_51690), cysM (MAE_43170).

## Further reactions
  3'-Phosphoadenylyl sulfate => Adenylyl sulfate. 3'-Phosphoadenylyl sulfate + H2O <=> Adenylyl sulfate + Orthophosphate (R00508, EC 3.1.3.7). Catalysed by 3'(2'), 5'-bisphosphate nucleotidase: MAE_12590.
  Thiosulfate => Sulfite. Thiosulfate + Cyanide ion <=> Sulfite + Thiocyanate (R01931, EC 2.8.1.1). Catalysed by thiosulfate/3-mercaptopyruvate sulfurtransferase: MAE_51650, MAE_59020.
  L-Homoserine => O-Succinyl-L-homoserine. Succinyl-CoA + L-Homoserine <=> CoA + O-Succinyl-L-homoserine (R01777, EC 2.3.1.46). Catalysed by homoserine O-acetyltransferase/O-succinyltransferase: MAE_51790.
  Alkanesulfonate => Sulfite. Alkanesulfonate + Reduced FMN + Oxygen <=> Aldehyde + FMN + Sulfite + H2O (R07210, EC 1.14.14.5). Catalysed by FMN reductase: MAE_29800; alkanesulfonate monooxygenase: MAE_29700.
  Dimethyl sulfone => Methanesulfonic acid. Dimethyl sulfone + 2 Reduced FMN + 2 Oxygen <=> Methanesulfonic acid + Formaldehyde + 2 FMN + 2 H2O (R10203, EC 1.14.14.35). Catalysed by dimethylsulfone monooxygenase: MAE_29720, MAE_29750.
  Methanesulfonic acid => Sulfite. Methanesulfonic acid + Reduced FMN + Oxygen <=> FMN + Sulfite + H2O + Formaldehyde (R10206, EC 1.14.14.34, 1.14.14.5). Catalysed by FMN reductase: MAE_29800; alkanesulfonate monooxygenase: MAE_29700.

## Other genes on the map
  MAE_31550: sulfate transport system substrate-binding protein [K23163]
  MAE_09300: sulfate-binding protein [K23163]
  MAE_51610: sulfate transport system substrate-binding protein [K23163]
  MAE_31530: sulfate transport system permease protein [K02046]
  MAE_31520: sulfate transport system permease protein [K02047]
  MAE_31510: sulfate transport system ATP-binding protein [K02045; EC 7.3.2.3]
  MAE_51920: sulfate transport system ATP-binding protein [K02045; EC 7.3.2.3]
  MAE_09320: ABC-transporter substrate-binding protein [K15553]
  MAE_29710: hypothetical protein [K15553]

The pathway described above: Sulfur metabolism - Microcystis aeruginosa
KEGG pathway mar00920
Class: Metabolism > Energy metabolism

Sulfur is an essential element for life and the metabolism of organic sulfur compounds plays an important role in the global sulfur cycle. Sulfur occurs in various oxidation states ranging from +6 in sulfate to -2 in sulfide (H2S). Sulfate reduction can occur in both an energy consuming assimilatory pathway and an energy producing dissimilatory pathway. The assimilatory pathway, which is found in a wide range of organisms, produces reduced sulfur compounds for the biosynthesis of S-containing amino acids and does not lead to direct excretion of sulfide. In the dissimilatory pathway, which is restricted to obligatory anaerobic bacterial and archaeal lineages, sulfate (or sulfur) is the terminal electron acceptor of the respiratory chain producing large quantities of inorganic sulfide. Both pathways start from the activation of sulfate by reaction with ATP to form adenylyl sulfate (APS). In the assimilatory pathway APS is converted to 3'-phosphoadenylyl sulfate (PAPS) and then reduced to sulfite, and sulfite is further reduced to sulfide by the assimilatory sulfite reductase. In the dissimilatory pathway APS is directly reduced to sulfite, and sulfite is further reduced to sulfide by the dissimilatory sulfite reductase. The capacity for oxidation of sulfur is quite widespread among bacteria and archaea, comprising phototrophs and chemolithoautotrophs. The SOX (sulfur-oxidation) system is a well-known sulfur oxidation pathway and is found in both photosynthetic and non-photosynthetic sulfur-oxidizing bacteria. Green sulfur bacteria and purple sulfur bacteria carry out anoxygenic photosynthesis with reduced sulfur compounds such as sulfide and elemental sulfur, as well as thiosulfate (in some species with the SOX system), as the electron donor for photoautotrophic growth. In some chemolithoautotrophic sulfur oxidizers (such as Thiobacillus denitrificans), it has been suggested that dissimilatory sulfur reduction enzymes operate in the reverse direction, forming a sulfur oxidation pathway from sulfite to APS and then to sulfate.

## Modules complete in this genome
  Cysteine biosynthesis, serine => cysteine (M00021)
  Assimilatory sulfate reduction, sulfate => H2S (M00176)
